One subsystem of Photobacterium_phosphoreum_S20_bc16__testmultiplegenomes.RAST.fbamodel (TheMEMOLab/SalmonMicrobialGenomeAtlas_SMGA), a genome-scale metabolic model of Photobacterium phosphoreum: 19 reactions and 18 genes.
The model file names no subsystems; reactions are grouped by the subsystem or pathway that their identifiers have in BiGG, VMH, KEGG or MetaCyc, so a group may be only a fragment of its pathway.

- ATP + Shikimate -> ADP + H+ + 3-phosphoshikimate in the cytosol_0. ATP:shikimate 3-phosphotransferase (EC 2.7.1.71), encoded by Photobacterium_phosphoreum_S20_bc16__testmultiplegenomes.RAST.CDS.2005.
- Phosphoenolpyruvate + 3-phosphoshikimate <-> Phosphate + 5-O--1-Carboxyvinyl-3-phosphoshikimate in the cytosol_0. Phosphoenolpyruvate 3 phosphoshikimate 5 O 1 carboxyvinyl transferase (EC 2.5.1.19), encoded by Photobacterium_phosphoreum_S20_bc16__testmultiplegenomes.RAST.CDS.2311 or Photobacterium_phosphoreum_S20_bc16__testmultiplegenomes.RAST.CDS.738.
- 5-O--1-Carboxyvinyl-3-phosphoshikimate -> Phosphate + Chorismate in the cytosol_0. 5 O 1 Carboxyvinyl 3 phosphoshikimate phosphate lyase chorismate forming (EC 4.2.3.5), encoded by Photobacterium_phosphoreum_S20_bc16__testmultiplegenomes.RAST.CDS.2518.
- L-Glutamine + Chorismate -> Pyruvate + L-Glutamate + H+ + Anthranilate in the cytosol_0. Chorismate pyruvate-lyase (amino-accepting) (EC 4.1.3.27), encoded by Photobacterium_phosphoreum_S20_bc16__testmultiplegenomes.RAST.CDS.774 and Photobacterium_phosphoreum_S20_bc16__testmultiplegenomes.RAST.CDS.775.
- Anthranilate + PRPP -> PPi + H+ + N-5-phosphoribosyl-anthranilate in the cytosol_0. N 5 Phospho D ribosylanthranilate pyrophosphate phosphoribosyl transferase (EC 2.4.2.18), encoded by Photobacterium_phosphoreum_S20_bc16__testmultiplegenomes.RAST.CDS.776.
- N-5-phosphoribosyl-anthranilate <-> 1-(2-carboxyphenylamino)-1-deoxyribulose 5-phosphate in the cytosol_0. N-(5-Phospho-beta-D-ribosyl)anthranilate ketol-isomerase (EC 5.3.1.24), encoded by Photobacterium_phosphoreum_S20_bc16__testmultiplegenomes.RAST.CDS.777.
- H+ + 1-(2-carboxyphenylamino)-1-deoxyribulose 5-phosphate -> H2O + CO2 + Indoleglycerol phosphate in the cytosol_0. 1 2 Carboxyphenylamino 1 deoxy D ribulose 5 phosphate carboxy lyasecyclizing (EC 4.1.1.48), encoded by Photobacterium_phosphoreum_S20_bc16__testmultiplegenomes.RAST.CDS.777.
- Indoleglycerol phosphate <-> Glyceraldehyde3-phosphate + indol in the cytosol_0. 1S 2R 1 C indol 3 ylglycerol 3 phosphate D glyceraldehyde 3 phosphate lyase (EC 4.1.2.8, 4.2.1.20), encoded by (Photobacterium_phosphoreum_S20_bc16__testmultiplegenomes.RAST.CDS.778 or Photobacterium_phosphoreum_S20_bc16__testmultiplegenomes.RAST.CDS.779) and Photobacterium_phosphoreum_S20_bc16__testmultiplegenomes.RAST.CDS.780.
- L-Serine + indol -> H2O + L-Tryptophan in the cytosol_0. L serine hydro lyase adding indole L tryptophan forming (EC 4.2.1.122, 4.2.1.20), encoded by Photobacterium_phosphoreum_S20_bc16__testmultiplegenomes.RAST.CDS.780 and (Photobacterium_phosphoreum_S20_bc16__testmultiplegenomes.RAST.CDS.779 or Photobacterium_phosphoreum_S20_bc16__testmultiplegenomes.RAST.CDS.778).
- Chorismate -> Prephenate in the cytosol_0. Chorismate pyruvatemutase (EC 5.4.99.5), encoded by (Photobacterium_phosphoreum_S20_bc16__testmultiplegenomes.RAST.CDS.2311 or Photobacterium_phosphoreum_S20_bc16__testmultiplegenomes.RAST.CDS.2312) or Photobacterium_phosphoreum_S20_bc16__testmultiplegenomes.RAST.CDS.2312.
- NAD + Prephenate -> NADH + CO2 + p-hydroxyphenylpyruvate in the cytosol_0. Prephenate:NAD+ oxidoreductase(decarboxylating) (EC 1.3.1.12), encoded by Photobacterium_phosphoreum_S20_bc16__testmultiplegenomes.RAST.CDS.2311 or Photobacterium_phosphoreum_S20_bc16__testmultiplegenomes.RAST.CDS.738.
- NADP + Prephenate -> NADPH + CO2 + p-hydroxyphenylpyruvate in the cytosol_0. Prephenate:NADP+ oxidoreductase(decarboxylating) (EC 1.3.1.13), encoded by Photobacterium_phosphoreum_S20_bc16__testmultiplegenomes.RAST.CDS.2311.
- H+ + Prephenate -> H2O + CO2 + Phenylpyruvate in the cytosol_0. prephenate hydro lyase decarboxylating phenylpyruvate forming (EC 4.2.1.51, 4.2.1.91), encoded by (Photobacterium_phosphoreum_S20_bc16__testmultiplegenomes.RAST.CDS.2311 or Photobacterium_phosphoreum_S20_bc16__testmultiplegenomes.RAST.CDS.2312) or Photobacterium_phosphoreum_S20_bc16__testmultiplegenomes.RAST.CDS.2312.
- NH3 + Chorismate -> H2O + Pyruvate + H+ + Anthranilate in the cytosol_0. chorismate pyruvate lyase amino accepting anthranilate forming (EC 4.1.3.27), encoded by Photobacterium_phosphoreum_S20_bc16__testmultiplegenomes.RAST.CDS.774 and Photobacterium_phosphoreum_S20_bc16__testmultiplegenomes.RAST.CDS.775.
- NADP + Shikimate <-> NADPH + H+ + 3-Dehydroshikimate in the cytosol_0. Shikimate NADP plus 3 oxidoreductase (EC 1.1.1.25, 1.1.1.282), encoded by Photobacterium_phosphoreum_S20_bc16__testmultiplegenomes.RAST.CDS.1734.
- H2O + Phosphoenolpyruvate + D-Erythrose4-phosphate -> Phosphate + DAHP in the cytosol_0. Phosphoenolpyruvate D erythrose 4 phosphate C 1 carboxyvinyltransferase phosphate hydrolysing 2 carboxy 2 oxoethyl forming (EC 2.5.1.54, 4.1.2.15), encoded by Photobacterium_phosphoreum_S20_bc16__testmultiplegenomes.RAST.CDS.2310 or Photobacterium_phosphoreum_S20_bc16__testmultiplegenomes.RAST.CDS.502 or Photobacterium_phosphoreum_S20_bc16__testmultiplegenomes.RAST.CDS.4332.
- DAHP -> Phosphate + 5-Dehydroquinate in the cytosol_0. 2 Dehydro 3 deoxy D arabino heptonate 7 phosphate phosphate lyase cyclyzing (EC 4.2.3.4), encoded by Photobacterium_phosphoreum_S20_bc16__testmultiplegenomes.RAST.CDS.2006.
- 5-Dehydroquinate -> H2O + 3-Dehydroshikimate in the cytosol_0. 3-Dehydroquinate hydro-lyase (EC 4.2.1.10), encoded by Photobacterium_phosphoreum_S20_bc16__testmultiplegenomes.RAST.CDS.1588.
- NAD + Pretyrosine -> NADH + CO2 + L-Tyrosine in the cytosol_0. L-arogenate:NAD+ oxidoreductase (EC 1.3.1.43, 1.3.1.79), encoded by Photobacterium_phosphoreum_S20_bc16__testmultiplegenomes.RAST.CDS.2311.

Subsystem: Phenylalanine, tyrosine and tryptophan biosynthesis